Clusters of the STRING functional association network
Organism: Peribacillus simplex

Lysine biosynthesis: AMM91601.1, AMM91774.1, dapL, AMM92571.1, AMM94246.1
Arginine metabolic process, and Aminotransferase class-III: rocF, AMM91608.1, argH, speB_2, argC, argJ, argB, argD, speA, AMM92676.1, argI, nos, yodQ_1, AMM93594.1, speB_4, AMM93693.1, argH-2, argG, rocD, speB_1
Arginine biosynthesis: rocF, argH, argC, argJ, argB, argD, argI, nos, yodQ_1, AMM93594.1, argH-2, argG, rocD
Arginine biosynthesis: argH, argC, argJ, argB, argD, argH-2, argG
Mixed, incl. Urea cycle, and Arginine deiminase pathway: rocF, argI, nos, yodQ_1, AMM93594.1, rocD
Agmatinase activity, and Aminotransferase class-III: AMM91608.1, speB_2, speA, AMM92676.1, speB_4, AMM93693.1, speB_1
Nucleoside monophosphate biosynthetic process, and Pyrimidine metabolism: dnaA, guaB, tmk, tilS, hprT, adk, ddl-2, AMM95333.1, guaA, pbuG, purE, purK, purB, purC, purS, purQ, purL, purF_1, purM, purN, purH, purD, AMM91510.1, iadA, carA, carB, argF, pyrR, pyrP, pyrB, pyrC, carA-2, pyrAB, pyrK, pyrD, pyrF, pyrE, AMM93318.1, deoD, AMM93625.1, xpt, deoA, pupG, cdd, comEB, udk, purF_2, apt, guaC, AMM94583.1, AMM95662.1, AMM94982.1, upp, tdk, purA
Ribonucleoside monophosphate biosynthetic process, and Permease family: dnaA, guaB, adk, ddl-2, guaA, pbuG, purE, purK, purB, purC, purS, purQ, purL, purF_1, purM, purN, purH, purD, iadA, carA, carB, argF, pyrR, pyrP, pyrB, pyrC, carA-2, pyrAB, pyrK, pyrD, pyrF, pyrE, AMM93625.1, xpt, purF_2, apt, guaC, AMM94583.1, AMM94982.1, purA
Purine ribonucleoside monophosphate biosynthetic process: dnaA, guaB, adk, guaA, purE, purK, purB, purC, purS, purQ, purL, purF_1, purM, purN, purH, purD, purF_2, apt, guaC, AMM94982.1, purA
De novo IMP biosynthetic process: purE, purK, purB, purC, purS, purQ, purL, purF_1, purM, purN, purH, purD
De novo IMP biosynthetic process: purQ, purF_1, purM, purN, purH, purD
GMP biosynthesis, and De novo AMP biosynthetic process: guaB, guaA, guaC, AMM94982.1, purA
Pyrimidine biosynthesis, and Uracil phosphoribosyltransferase activity: carA, carB, argF, pyrR, pyrP, pyrB, pyrC, carA-2, pyrAB, pyrK, pyrD, pyrF, pyrE
De novo UMP biosynthetic process: pyrC, pyrK, pyrD, pyrF, pyrE
Carbamoyl-phosphate synthase (glutamine-hydrolyzing) activity, and Aspartate/ornithine carbamoyltransferase, Asp/Orn binding domain: carA, carB, argF, pyrB, carA-2, pyrAB
Pyrimidine metabolism, and Purine nucleoside metabolic process: tmk, tilS, hprT, AMM95333.1, AMM91510.1, AMM93318.1, deoD, deoA, pupG, cdd, comEB, udk, AMM95662.1, upp, tdk
Pyrimidine metabolism: tmk, deoD, deoA, pupG, cdd, comEB, udk, AMM95662.1, upp, tdk
Pyrimidine nucleoside metabolic process, and Purine-nucleoside phosphorylase activity: deoD, deoA, pupG, cdd, AMM95662.1
Purine nucleoside metabolic process, and Adenine metabolic process: tilS, hprT, AMM95333.1, AMM91510.1, AMM93318.1
Mixed, incl. Asparagine metabolic process, and Asparaginase activity: asnO, AMM92546.1, AMM92657.1, hutG, aspA, ansA, ansZA, AMM93995.1, nadA, AMM94047.1, AMM94048.1, AMM95592.1, asnA
Asparagine metabolic process, and Asparaginase activity: asnO, AMM92546.1, AMM92657.1, aspA, ansA, ansZA, AMM93995.1, asnA
Cysteine and methionine metabolism: cysK, cysE, megL, metE, AMM95375.1, AMM91880.1, AMM92039.1, AMM92040.1, cysK2, AMM92797.1, AMM92989.1, cysI, speD, mmuM, AMM93445.1, yitJ, mtnD, mtnB, mtnX, mtnW, mtnE, mtnK, mtnA, metAA, mccB, mccA, mtnN, AMM93956.1, speH, AMM94215.1, AMM94469.1, AMM94490.1, mtaD, AMM94650.1, metK, luxS, AMM94858.1, AMM94868.1, AMM94929.1, AMM95690.1, speE
Cysteine and methionine metabolism: cysK, cysE, megL, metE, AMM91880.1, AMM92039.1, AMM92040.1, cysK2, mmuM, AMM93445.1, yitJ, mtnE, metAA, mccB, mccA, AMM94215.1, metK, AMM94858.1, AMM94868.1, AMM94929.1, AMM95690.1
Mixed, incl. Homocysteine S-methyltransferase, and 5-methyltetrahydropteroyltri-L-glutamate-dependent methyltransferase activity: megL, metE, mmuM, AMM93445.1, yitJ, mtnE, metAA, AMM94215.1, metK, AMM94868.1, AMM95690.1
S-methyltransferase activity, and Homocysteine S-methyltransferase: metE, AMM93445.1, yitJ, metK, AMM94868.1
Transsulfuration, and Cysteine synthase activity: AMM91880.1, AMM92039.1, AMM92040.1, cysK2, mccB, mccA
S-adenosylmethionine cycle, and Polyamine biosynthesis: speD, mtnD, mtnB, mtnX, mtnW, mtnK, mtnA, mtnN, AMM93956.1, speH, AMM94469.1, AMM94490.1, mtaD, AMM94650.1, luxS, speE
Mixed, incl. Polyamine biosynthesis, and Purine nucleosidase activity: speD, mtnN, AMM93956.1, speH, AMM94469.1, AMM94490.1, mtaD, AMM94650.1, luxS, speE
Purine nucleosidase activity, and Response to biotic stimulus: mtnN, AMM93956.1, AMM94469.1, AMM94490.1, luxS
S-adenosylmethionine cycle: mtnD, mtnB, mtnX, mtnW, mtnK, mtnA
Mixed, incl. Cellular modified amino acid biosynthetic process, and Riboflavin metabolism: coaX, hslO, yacD, folP, folB, folK, AMM91276.1, dusB, AMM91599.1, ribB, ribH, coaA, yitU, AMM92349.1, coaD, panE, coaBC, AMM92754.1, ycsE, panD, panC, panB, birA, cca, AMM93663.1, AMM93664.1, mgsA, AMM95561.1, ypjC_2, folE, nrdR, ribD, AMM94951.1
Mixed, incl. Pantothenate metabolic process, and Coenzyme A biosynthesis: coaX, AMM91599.1, coaA, AMM92349.1, coaD, panE, coaBC, panD, panC, panB, birA, cca, AMM93663.1, AMM93664.1, mgsA, AMM95561.1, ypjC_2
Mixed, incl. Pantothenate biosynthesis, and Bacillithiol metabolic process: AMM91599.1, panE, panD, panC, panB, birA, cca, AMM93663.1, AMM93664.1, mgsA, AMM95561.1, ypjC_2
Bacillithiol metabolic process, and RNA adenylyltransferase activity: birA, cca, AMM93663.1, AMM93664.1, mgsA
Pantothenate biosynthesis: AMM91599.1, panE, panD, panC, panB
Coenzyme A biosynthesis, and Flavoprotein: coaX, coaA, AMM92349.1, coaD, coaBC
Riboflavin metabolism, and Tetrahydrofolate biosynthetic process: hslO, yacD, folP, folB, folK, AMM91276.1, dusB, ribB, ribH, yitU, AMM92754.1, ycsE, folE, nrdR, ribD, AMM94951.1
Tetrahydrofolate biosynthetic process, and tRNA dihydrouridine synthesis: folP, folB, folK, AMM91276.1, dusB, folE
Riboflavin biosynthesis: ribB, ribH, AMM92754.1, ribD, AMM94951.1
Mixed, incl. Rhomboid family, and SurA N-terminal domain: prsA_2, mgtE2, trpP, hit, AMM93869.1, AMM93870.1, AMM93871.1
